Organism: Noviherbaspirillum sedimenti. Proteins placed by automatic annotation (unreviewed entries).

Sub-pathway: 2-oxobutanoate from L-threonine
Step 1 of 1: threonine ammonia-lyase (EC 4.3.1.19). Genes: ilvA (D3878_20035, A0A3A3G7R8)
  L-threonine = 2-oxobutanoate + NH4(+) [RHEA:22108]

Sub-pathway: L-isoleucine from 2-oxobutanoate
Step 1 of 4: acetolactate synthase (EC 2.2.1.6). Genes: D3878_03545 (A0A3A3FX34), D3878_03540 (A0A3A3G2R2)
  2 pyruvate + H(+) = (2S)-2-acetolactate + CO2 [RHEA:25249]
Step 2 of 4: ketol-acid reductoisomerase (NADP(+)) (EC 1.1.1.86); ketol-acid reductoisomerase [NAD(P)(+)] (EC 1.1.1.383). Genes: ilvC (D3878_03550, A0A3A3FYH1)
  (2R)-2,3-dihydroxy-3-methylbutanoate + NADP(+) = (2S)-2-acetolactate + NADPH + H(+) [RHEA:22068]
  (2R,3R)-2,3-dihydroxy-3-methylpentanoate + NADP(+) = (S)-2-ethyl-2-hydroxy-3-oxobutanoate + NADPH + H(+) [RHEA:13493]
Step 3 of 4: dihydroxy-acid dehydratase (EC 4.2.1.9). Genes: ilvD (D3878_22840, A0A3A3G8C8), ilvD (D3878_11810, A0A3A3GMH8)
  (2R)-2,3-dihydroxy-3-methylbutanoate = 3-methyl-2-oxobutanoate + H2O [RHEA:24809]
  (2R,3R)-2,3-dihydroxy-3-methylpentanoate = (S)-3-methyl-2-oxopentanoate + H2O [RHEA:27694]
Step 4 of 4: branched-chain-amino-acid transaminase (EC 2.6.1.42). Genes: ilvE (D3878_21445, A0A3A3G5P7)
  L-isoleucine + 2-oxoglutarate = (S)-3-methyl-2-oxopentanoate + L-glutamate [RHEA:24801]
  L-leucine + 2-oxoglutarate = 4-methyl-2-oxopentanoate + L-glutamate [RHEA:18321]
  L-valine + 2-oxoglutarate = 3-methyl-2-oxobutanoate + L-glutamate [RHEA:24813]

Pathway: L-isoleucine biosynthesis (amino-acid biosynthesis) in Noviherbaspirillum sedimenti.
